# Ribosome - Staphylococcus arlettae
KEGG pathway sarl03010
Organism: Staphylococcus arlettae (Prokaryotes > Bacteria > Bacilli > Staphylococcus)
The steps and any description are KEGG's general ones. This genome's genes are matched to them by orthology.
Class: Genetic Information Processing > Translation

## Genes
* rplA (SAP2_22940): large subunit ribosomal protein L1 [K02863]
* rplJ (SAP2_22930): large subunit ribosomal protein L10 [K02864]
* rplK (SAP2_22950): large subunit ribosomal protein L11 [K02867]
* rplM (SAP2_07660): large subunit ribosomal protein L13 [K02871]
* rplN (SAP2_07450): large subunit ribosomal protein L14 [K02874]
* rplO (SAP2_07540): large subunit ribosomal protein L15 [K02876]
* rplP (SAP2_07420): large subunit ribosomal protein L16 [K02878]
* rplQ (SAP2_07610): large subunit ribosomal protein L17 [K02879]
* rplR (SAP2_07510): large subunit ribosomal protein L18 [K02881]
* rplS (SAP2_16030): large subunit ribosomal protein L19 [K02884]
* rplT (SAP2_11650): large subunit ribosomal protein L20 [K02887]
* rplU (SAP2_12060): large subunit ribosomal protein L21 [K02888]
* rplV (SAP2_07400): large subunit ribosomal protein L22 [K02890]
* rplW (SAP2_07370): large subunit ribosomal protein L23 [K02892]
* rplX (SAP2_07460): large subunit ribosomal protein L24 [K02895]
* rplY (SAP2_23320): large subunit ribosomal protein L25 [K02897]
* rpmA (SAP2_12080): large subunit ribosomal protein L27 [K02899]
* rpmB (SAP2_16230): large subunit ribosomal protein L28 [K02902]
* rpmC (SAP2_07430): large subunit ribosomal protein L29 [K02904]
* rplC (SAP2_07350): large subunit ribosomal protein L3 [K02906]
* rpmD (SAP2_07530): large subunit ribosomal protein L30 [K02907]
* rpmE2 (SAP2_08300): large subunit ribosomal protein L31 [K02909]
* rpmF (SAP2_16930): large subunit ribosomal protein L32 [K02911]
* rpmG1 (SAP2_12980): large subunit ribosomal protein L33 [K02913]
* rpmG2 (SAP2_15080): large subunit ribosomal protein L33 [K02913]
* SAP2_25260: large subunit ribosomal protein L34 [K02914]
* rpmI (SAP2_11640): large subunit ribosomal protein L35 [K02916]
* rplD (SAP2_07360): large subunit ribosomal protein L4 [K02926]
* rplE (SAP2_07470): large subunit ribosomal protein L5 [K02931]
* rplF (SAP2_07500): large subunit ribosomal protein L6 [K02933]
* rplL (SAP2_22920): large subunit ribosomal protein L7/L12 [K02935]
* rplI (SAP2_00170): large subunit ribosomal protein L9 [K02939]
* rpsA (SAP2_13650): small subunit ribosomal protein S1 [K02945]
* SAP2_07340: small subunit ribosomal protein S10 [K02946]
* rpsK (SAP2_07590): small subunit ribosomal protein S11 [K02948]
* rpsL (SAP2_22870): small subunit ribosomal protein S12 [K02950]
* rpsM (SAP2_07580): small subunit ribosomal protein S13 [K02952]
* rpsZ (SAP2_07480): small subunit ribosomal protein S14 [K02954]
* rpsN (SAP2_15070): small subunit ribosomal protein S14 [K02954]
* rpsO (SAP2_15700): small subunit ribosomal protein S15 [K02956]
* rpsP (SAP2_16060): small subunit ribosomal protein S16 [K02959]
* rpsQ (SAP2_07440): small subunit ribosomal protein S17 [K02961]
* rpsR (SAP2_24600): small subunit ribosomal protein S18 [K02963]
* rpsS (SAP2_07390): small subunit ribosomal protein S19 [K02965]
* rpsB (SAP2_15890): small subunit ribosomal protein S2 [K02967]
* rpsT (SAP2_12640): small subunit ribosomal protein S20 [K02968]
* SAP2_12740: small subunit ribosomal protein S21 [K02970]
* rpsC (SAP2_07410): small subunit ribosomal protein S3 [K02982]
* rpsD (SAP2_11210): small subunit ribosomal protein S4 [K02986]
* rpsE (SAP2_07520): small subunit ribosomal protein S5 [K02988]
* rpsF (SAP2_24650): small subunit ribosomal protein S6 [K02990]
* rpsG (SAP2_22860): small subunit ribosomal protein S7 [K02992]
* rpsH (SAP2_07490): small subunit ribosomal protein S8 [K02994]
* rpsI (SAP2_07670): small subunit ribosomal protein S9 [K02996]
* SAP2_22880: large subunit ribosomal protein L7A [K07590]
